Atrazine degradation - Allostella vacuolata
KEGG pathway svc00791
Organism: Allostella vacuolata (Prokaryotes > Bacteria > Alphaproteobacteria > Allostella)
Derived from the reference map by orthology, which does not show that the pathway is active here.
Class: Metabolism > Xenobiotics biodegradation and metabolism

[Reactions]
- Urea => CO2. Urea + H2O <=> CO2 + 2 Ammonia (R00131, EC 3.5.1.5). Catalysed by urease subunit alpha: ureC (STVA_00850); urease subunit gamma/beta: ureAB (STVA_00840).
- Urea-1-carboxylate => CO2. Urea-1-carboxylate + H2O <=> 2 CO2 + 2 Ammonia (R00005, EC 3.5.1.54). Catalysed by allophanate hydrolase: STVA_06300.
- Urea => HCO3-. Urea + 2 H2O <=> HCO3- + 2 Ammonia (R13420, EC 3.5.1.5). Catalysed by urease subunit alpha: ureC; urease subunit gamma/beta: ureAB.
- 1-Carboxybiuret => Urea-1,3-dicarboxylate. 1-Carboxybiuret + H2O <=> Urea-1,3-dicarboxylate + Ammonia (R12333, EC 3.5.1.131). Catalysed by 1-carboxybiuret hydrolase: STVA_06280.
- Biuret => Urea-1-carboxylate. Biuret + H2O <=> Urea-1-carboxylate + Ammonia (R05563, EC 3.5.1.84). Catalysed by biuret amidohydrolase: STVA_19560.
